# Toll-like receptor signaling pathway - Psittacula echo (Mauritius parakeet)
KEGG pathway pech04620
Organism: Psittacula echo (Mauritius parakeet) (Eukaryotes > Animals > Birds > Psittaciformes)
Projected from a reference pathway through KEGG orthologs, so not all of it need apply to this organism.
Only part of this genome's gene assignments is listed here.
Class: Organismal Systems > Immune system

[Interactions and regulation (reference wiring, genes placed by orthology)]
- MAP2K3 phosphorylates MAPK11 group (MAPK11, MAPK12, MAPK13, MAPK14).
- MAPK11 group activates FOS.
- FOS induces expression of LOC308230006, IL6, IL12B, LOC308227462 and LOC308227438.
- MAP2K4 phosphorylates MAPK8/MAPK9/MAPK10.
- MAPK8/MAPK9/MAPK10 phosphorylates FOS.
- IRF5 induces expression of LOC308230006, IL6, IL12B and LOC308227462.
- IRF5 is linked to LOC308227438 (relation type not given).
- MAPK1 activates FOS.
- JAK1 activates STAT1.

[Genes]
- PIK3CB (308224114): phosphatidylinositol-4,5-bisphosphate 3-kinase catalytic subunit alpha/beta/delta [K00922; EC 2.7.1.153]
- PIK3CA (308224355): phosphatidylinositol-4,5-bisphosphate 3-kinase catalytic subunit alpha/beta/delta [K00922; EC 2.7.1.153]
- PIK3CD (308228214): phosphatidylinositol-4,5-bisphosphate 3-kinase catalytic subunit alpha/beta/delta [K00922; EC 2.7.1.153]
- LOC308224150 (308224150): phosphoinositide-3-kinase regulatory subunit alpha/beta/delta [K02649]
- PIK3R2 (308229677): phosphoinositide-3-kinase regulatory subunit alpha/beta/delta [K02649]
- PIK3R1 (308231301): phosphoinositide-3-kinase regulatory subunit alpha/beta/delta [K02649]
- TRAF3 (308221946): TNF receptor-associated factor 3 [K03174]
- MAPK1 (308226750): mitogen-activated protein kinase 1/3 [K04371; EC 2.7.11.24]
- FOS (308222151): proto-oncogene protein c-fos [K04379]
- MAP2K4 (308226924): mitogen-activated protein kinase kinase 4 [K04430; EC 2.7.12.2]
- MAP2K3 (308221096): mitogen-activated protein kinase kinase 3 [K04432; EC 2.7.12.2]
- MAPK8 (308222410): mitogen-activated protein kinase 8/9/10 (c-Jun N-terminal kinase) [K04440; EC 2.7.11.24]
- MAPK9 (308225825): mitogen-activated protein kinase 8/9/10 (c-Jun N-terminal kinase) [K04440; EC 2.7.11.24]
- MAPK10 (308229739): mitogen-activated protein kinase 8/9/10 (c-Jun N-terminal kinase) [K04440; EC 2.7.11.24]
- MAPK11 (308227912): p38 MAP kinase [K04441; EC 2.7.11.24]
- MAPK12 (308227917): p38 MAP kinase [K04441; EC 2.7.11.24]
- MAPK13 (308229005): p38 MAP kinase [K04441; EC 2.7.11.24]
- MAPK14 (308229006): p38 MAP kinase [K04441; EC 2.7.11.24]
- CHUK (308228700): inhibitor of nuclear factor kappa-B kinase subunit alpha [K04467; EC 2.7.11.10]
- LOC308230006 (308230006): interleukin 1 beta [K04519]
- IRAK4 (308232044): interleukin-1 receptor-associated kinase 4 [K04733; EC 2.7.11.1]
- LY96 (308217845): lymphocyte antigen 96 [K05400]
- TLR3 (308230744): toll-like receptor 3 [K05401]
- TIRAP (308228316): toll-interleukin 1 receptor (TIR) domain-containing adaptor protein [K05403]
- IL6 (308216888): interleukin 6 [K05405]
- IL12B (308225932): interleukin 12B [K05425]
- SPP1 (308232766): secreted phosphoprotein 1 [K06250]
- IRF5 (308225929): interferon regulatory factor 5 [K09446]
- JAK1 (308223454): Janus kinase 1 [K11217; EC 2.7.10.2]
- STAT1 (308223332): signal transducer and activator of transcription 1 [K11220]
- LOC308227462 (308227462): C-C motif chemokine 5 [K12499]
- LOC308227438 (308227438): C-C motif chemokine 4 [K12964]
